One subsystem of 2021364.4 (emmamglass/bacterialvaginosis_interactions), a genome-scale metabolic model of Bifidobacteriaceae bacterium N170: 5 reactions and 8 genes.
The model file names no subsystems; reactions are grouped by the subsystem or pathway that their identifiers have in BiGG, VMH, KEGG or MetaCyc, so a group may be only a fragment of its pathway.
Gene identifiers with a prefix, such as gvh:HMPREF9231_0082, appear to be sequence matches in KEGG and can belong to other species.

- Sucrose + H2O <-> D-Fructose + ALPHA-D-GLUCOSE in the cytosol. Sucrose Alpha-Glucohydrolase (EC 3.2.1.10, 3.2.1.20, 3.2.1.26), encoded by gvh:HMPREF9231_0082 or gwc:GWCH70_0704.
- beta-Lactose + H2O <-> beta D-Galactose + ALPHA-D-GLUCOSE in the cytosol. Lactose galactohydrolase (EC 3.2.1.108), encoded by lrs:PX52LOC_03356.
- D-Galactose 1-phosphate + UDP-glucose <-> UDP-galactose + Glucose-1-phosphate in the cytosol. UDPglucose:alpha-D-galactose-1-phosphate uridylyltransferase (EC 2.7.7.12), encoded by gvg:HMPREF0421_21097.
- UDP-galactose <-> UDP-D-galacto-1,4-furanose in the cytosol. UDP-D-galactopyranose furanomutase (EC 5.4.99.9), encoded by lacy:A4V08_23345 or gvg:HMPREF0421_20414.
- UDP-glucose <-> UDP-galactose in the cytosol. 4-epimerase (EC 5.1.3.2), encoded by gva:HMPREF0424_1119 or con:TQ29_09885.

Subsystem: Galactose metabolism